A KEGG organism pathway
Organism: Novipirellula sp. SH528 (Prokaryotes > Bacteria > Planctomycetota > Novipirellula)
Derived from the reference map by orthology, which does not show that the pathway is active here.
Only part of this genome's gene assignments is listed here.

Reactions:
- L-Tyrosine <=> 3-(4-Hydroxyphenyl)pyruvate. L-Tyrosine + 2-Oxoglutarate <=> 3-(4-Hydroxyphenyl)pyruvate + L-Glutamate (R00734, EC 2.6.1.9). Catalysed by histidinol-phosphate aminotransferase: hisC (SH528x_006777).

This pathway is Novobiocin biosynthesis - Novipirellula sp. SH528.
KEGG pathway novi00401
Class: Metabolism > Biosynthesis of other secondary metabolites
